Organism: Lotus japonicus
Source: MapMan bin assignment (MapMan store resource 543)

Proton-translocating (12):
lotjagi1g1v0214400, lotjagi1g1v0393600, lotjagi1g1v0798500, lotjagi2g1v0255500, lotjagi3g1v0005200, lotjagi3g1v0066100, lotjagi4g1v0245100, lotjagi4g1v0284000, lotjagi4g1v0302900, lotjagi5g1v0066100, lotjagi6g1v0206900, lotjagi6g1v0240600

MapMan bin: Solute transport > primary active transport > P-type ATPase superfamily > P3 family
Identifier: 24.1.2.3
Parent bin: Solute transport > primary active transport > P-type ATPase superfamily
Child terms with annotated genes: Solute transport > primary active transport > P-type ATPase superfamily > P3 family > P3A-type proton-translocating ATPase (AHA) (12)
